Organism: Tripterygium wilfordii
Source: MapMan bin assignment (PLAZA 5.0)

Genes assigned to this bin (2):
- TWI32G0035
- TWI63G1568

MapMan bin: Cell cycle organisation > cytokinesis > endoplasmic reticulum (ER) reorganisation > regulatory E3 ubiquitin protein ligase (LUNAPARK)
Identifier: 13.4.5.3
Parent bin: Cell cycle organisation > cytokinesis > endoplasmic reticulum (ER) reorganisation
